Acetyl-CoA biosynthesis in Gymnopilus dilepis

Class: Metabolic intermediate biosynthesis. Proteins placed by automatic annotation (unreviewed entries).

Sub-pathway: acetyl-CoA from acetate
Step 1 of 2: acetate kinase (EC 2.7.2.1). Genes: CVT26_005564 (A0A409XZM8), CVT26_011441 (A0A409YQK3)
  acetate + ATP = acetyl phosphate + ADP [RHEA:11352]
